Ergosterol biosynthesis in Penicillium subrubescens

Class: Steroid metabolism. Proteins placed by automatic annotation (unreviewed entries).

Other members. Genes: PENSUB_2114 (A0A1Q5UIQ7), PENSUB_12 (A0A1Q5UP50)
